L-valine biosynthesis in Thermus thermophilus HB8

Class: Amino-acid biosynthesis. Proteins placed by automatic annotation (unreviewed entries).

Sub-pathway: L-valine from pyruvate
Step 1 of 4: acetolactate synthase (EC 2.2.1.6). Genes: TTHA1213 (Q5SJ01), TTHA1212 (Q5SJ02)
  2 pyruvate + H(+) = (2S)-2-acetolactate + CO2 [RHEA:25249]
Step 4 of 4: branched-chain-amino-acid transaminase (EC 2.6.1.42). Genes: ilvE (TTHA0124, Q5SM19)
  L-isoleucine + 2-oxoglutarate = (S)-3-methyl-2-oxopentanoate + L-glutamate [RHEA:24801]
  L-valine + 2-oxoglutarate = 3-methyl-2-oxobutanoate + L-glutamate [RHEA:24813]
  L-leucine + 2-oxoglutarate = 4-methyl-2-oxopentanoate + L-glutamate [RHEA:18321]
